A KEGG organism pathway
Organism: Alkalitalea saponilacus (Prokaryotes > Bacteria > Bacteroidota > Alkalitalea)
The steps and any description are KEGG's general ones. This genome's genes are matched to them by orthology.

[Reaction sequence 1]
(1) L-Glutamine => Carbamoyl phosphate. 2 ATP + L-Glutamine + HCO3- + H2O <=> 2 ADP + Orthophosphate + L-Glutamate + Carbamoyl phosphate (R00575, EC 6.3.5.5). Catalysed by carbamoyl-phosphate synthase large subunit: CDL62_09600, CDL62_05635; carbamoyl-phosphate synthase small subunit: CDL62_05560.
(2) Carbamoyl phosphate => N-Carbamoyl-L-aspartate. Carbamoyl phosphate + L-Aspartate <=> Orthophosphate + N-Carbamoyl-L-aspartate (R01397, EC 2.1.3.2). Catalysed by aspartate carbamoyltransferase catalytic subunit: pyrB (CDL62_16505); aspartate carbamoyltransferase regulatory subunit: CDL62_16515.
(3) N-Carbamoyl-L-aspartate <=> (S)-Dihydroorotate. (S)-Dihydroorotate + H2O <=> N-Carbamoyl-L-aspartate (R01993, EC 3.5.2.3). Catalysed by dihydroorotase: CDL62_04105.
(4) (S)-Dihydroorotate <=> Orotate. (S)-Dihydroorotate + Fumarate <=> Orotate + Succinate (R01867, EC 1.3.98.1). Catalysed by dihydroorotate dehydrogenase (fumarate): CDL62_02800, CDL62_03795, CDL62_17350, CDL62_00045. Alternatively: (S)-Dihydroorotate + NAD+ <=> Orotate + H+ + NADH (R01869, EC 1.3.1.14). Catalysed by dihydroorotate dehydrogenase electron transfer subunit: CDL62_16590; dihydroorotate dehydrogenase (NAD+) catalytic subunit: CDL62_16585.
(5) Orotate + 5-Phospho-alpha-D-ribose 1-diphosphate <=> Orotidine 5'-phosphate. Orotidine 5'-phosphate + Diphosphate <=> Orotate + 5-Phospho-alpha-D-ribose 1-diphosphate (R01870, EC 2.4.2.10). Catalysed by orotate phosphoribosyltransferase: CDL62_05810.
(6) Orotidine 5'-phosphate => UMP. Orotidine 5'-phosphate <=> UMP + CO2 (R00965, EC 4.1.1.23). Catalysed by orotidine-5'-phosphate decarboxylase: pyrF (CDL62_02400).

[Reaction sequence 2]
(1) UMP <=> UDP. ATP + UMP <=> ADP + UDP (R00158, EC 2.7.4.22). Catalysed by uridylate kinase: CDL62_09035.
(2) UDP <=> UTP. ATP + UDP <=> ADP + UTP (R00156, EC 2.7.4.6). Catalysed by nucleoside-diphosphate kinase: CDL62_16395.
(3) UTP => CTP. ATP + UTP + Ammonia <=> ADP + Orthophosphate + CTP (R00571, EC 6.3.4.2). Catalysed by CTP synthase: CDL62_13395. Alternatively: ATP + UTP + L-Glutamine + H2O <=> ADP + Orthophosphate + CTP + L-Glutamate (R00573, EC 6.3.4.2). Catalysed by CTP synthase: CDL62_13395.
(4) CTP <=> CDP. ATP + CDP <=> ADP + CTP (R00570, EC 2.7.4.6). Catalysed by nucleoside-diphosphate kinase: CDL62_16395.

[Reaction sequence 3 (genes listed for only part of it)]
(1) UDP => dUDP. dUDP + Thioredoxin disulfide + H2O <=> Thioredoxin + UDP (R02018, EC 1.17.4.1). Catalysed by ribonucleoside-diphosphate reductase alpha chain: CDL62_09785.
(2) dUDP <=> dUTP. ATP + dUDP <=> ADP + dUTP (R02331, EC 2.7.4.6). Catalysed by nucleoside-diphosphate kinase: CDL62_16395.
(3) dUTP => dUMP. dUTP + H2O <=> dUMP + Diphosphate (R02100, EC 3.6.1.23). Catalysed by dUTP diphosphatase: CDL62_07855.
(4) dUMP => dTMP. dUMP + 5,10-Methylenetetrahydrofolate <=> Dihydrofolate + dTMP (R02101, EC 2.1.1.45). Catalysed by thymidylate synthase: CDL62_06970.
(5) dTMP => dTDP. Reaction R02094. No gene is listed for this step.
(6) dTDP <=> dTTP. ATP + dTDP <=> ADP + dTTP (R02093, EC 2.7.4.6). Catalysed by nucleoside-diphosphate kinase: CDL62_16395.

[Reaction sequence 4]
(1) ADP => dADP. dADP + Thioredoxin disulfide + H2O <=> Thioredoxin + ADP (R02017, EC 1.17.4.1). Catalysed by ribonucleoside-diphosphate reductase alpha chain: CDL62_09785.
(2) dADP => dATP. ATP + dADP <=> ADP + dATP (R01137, EC 2.7.4.6). Catalysed by nucleoside-diphosphate kinase: CDL62_16395.
(3) New starting compound: GDP => dGDP. dGDP + Thioredoxin disulfide + H2O <=> GDP + Thioredoxin (R02019, EC 1.17.4.1). Catalysed by ribonucleoside-diphosphate reductase alpha chain: CDL62_09785.
(4) dGDP => dGTP. ATP + dGDP <=> ADP + dGTP (R01857, EC 2.7.4.6). Catalysed by nucleoside-diphosphate kinase: CDL62_16395.
(5) New starting compound: CDP => dCDP. dCDP + Thioredoxin disulfide + H2O <=> Thioredoxin + CDP (R02024, EC 1.17.4.1). Catalysed by ribonucleoside-diphosphate reductase alpha chain: CDL62_09785.
(6) dCDP <=> dCTP. ATP + dCDP <=> ADP + dCTP (R02326, EC 2.7.4.6). Catalysed by nucleoside-diphosphate kinase: CDL62_16395.
(7) New starting compound: UDP => dUDP. Reaction R02018 (CDL62_09785), as in step 1 of reaction sequence 3.
(8) dUDP <=> dUTP. Reaction R02331 (CDL62_16395), as in step 2 of reaction sequence 3.

[Further reactions]
5,6-Dihydrouracil <=> 3-Ureidopropionate. 5,6-Dihydrouracil + H2O <=> 3-Ureidopropionate (R02269, EC 3.5.2.2). Catalysed by dihydropyrimidinase: CDL62_15980.
(R)-5,6-Dihydrothymine <=> (R)-3-Ureidoisobutyrate. (R)-5,6-Dihydrothymine + H2O <=> (R)-3-Ureidoisobutyrate (R03055, EC 3.5.2.2). Catalysed by dihydropyrimidinase: CDL62_15980.
3-Oxopropanoate => 3-Hydroxypropanoate. 3-Hydroxypropanoate + NADP+ <=> 3-Oxopropanoate + NADPH + H+ (R09289, EC 1.1.1.-). Catalysed by 3-hydroxy acid dehydrogenase / malonic semialdehyde reductase: CDL62_11830.
Uracil => UMP. UMP + Diphosphate <=> Uracil + 5-Phospho-alpha-D-ribose 1-diphosphate (R00966, EC 2.4.2.9). Catalysed by uracil phosphoribosyltransferase: CDL62_09330.
UMP => Uridine. UMP + H2O <=> Uridine + Orthophosphate (R00963, EC 3.1.3.5). Catalysed by 5'-nucleotidase: CDL62_01965; 5'/3'-nucleotidase: CDL62_01570.
Uridine => UMP. ATP + Uridine <=> ADP + UMP (R00964, EC 2.7.1.48). Catalysed by uridine kinase: CDL62_05220, CDL62_00915.
Uridine => UMP. UTP + Uridine <=> UDP + UMP (R00967). Catalysed by uridine kinase: CDL62_05220, CDL62_00915.
Uridine => UMP. GTP + Uridine <=> GDP + UMP (R00968, EC 2.7.1.48). Catalysed by uridine kinase: CDL62_05220, CDL62_00915.
Uridine => UMP. ITP + Uridine <=> IDP + UMP (R00970). Catalysed by uridine kinase: CDL62_05220, CDL62_00915.
Uridine <=> Uracil. Uridine + Orthophosphate <=> Uracil + alpha-D-Ribose 1-phosphate (R01876, EC 2.4.2.3). Catalysed by uridine phosphorylase: CDL62_13440.
Uridine => UMP. dGTP + Uridine <=> dGDP + UMP (R01880). Catalysed by uridine kinase: CDL62_05220, CDL62_00915.
Uridine => UMP. dTTP + Uridine <=> dTDP + UMP (R02097). Catalysed by uridine kinase: CDL62_05220, CDL62_00915.
Uridine => UMP. dCTP + Uridine <=> dCDP + UMP (R02327). Catalysed by uridine kinase: CDL62_05220, CDL62_00915.
Uridine => UMP. dUTP + Uridine <=> dUDP + UMP (R02332). Catalysed by uridine kinase: CDL62_05220, CDL62_00915.
dUMP => Deoxyuridine. dUMP + H2O <=> Deoxyuridine + Orthophosphate (R02102, EC 3.1.3.5). Catalysed by 5'-nucleotidase: CDL62_01965; 5'/3'-nucleotidase: CDL62_01570.
Deoxyuridine => dUMP. ATP + Deoxyuridine <=> ADP + dUMP (R02099, EC 2.7.1.21). Catalysed by thymidine kinase: CDL62_02515.
Deoxyuridine <=> Uracil. Deoxyuridine + Orthophosphate <=> Uracil + 2-Deoxy-D-ribose 1-phosphate (R02484, EC 2.4.2.3). Catalysed by uridine phosphorylase: CDL62_13440.
dTMP => Thymidine. dTMP + H2O <=> Thymidine + Orthophosphate (R01569, EC 3.1.3.5). Catalysed by 5'-nucleotidase: CDL62_01965; 5'/3'-nucleotidase: CDL62_01570.
Thymidine => dTMP. ATP + Thymidine <=> ADP + dTMP (R01567, EC 2.7.1.21). Catalysed by thymidine kinase: CDL62_02515.
dTTP => dTMP. dTTP + H2O <=> dTMP + Diphosphate (R11323, EC 3.6.1.-). Catalysed by nucleoside triphosphate pyrophosphatase: maf (CDL62_14250).
UTP => UMP. UTP + H2O <=> UMP + Diphosphate (R00662, EC 3.6.1.-). Catalysed by nucleoside triphosphate pyrophosphatase: maf.
CTP => CMP. CTP + H2O <=> CMP + Diphosphate (R00515, EC 3.6.1.-). Catalysed by nucleoside triphosphate pyrophosphatase: maf.
Cytidine => CMP. ATP + Cytidine <=> ADP + CMP (R00513, EC 2.7.1.48). Catalysed by uridine kinase: CDL62_05220, CDL62_00915.
CMP => Cytidine. CMP + H2O <=> Cytidine + Orthophosphate (R00511, EC 3.1.3.5). Catalysed by 5'-nucleotidase: CDL62_01965; 5'/3'-nucleotidase: CDL62_01570.
Cytidine => CMP. UTP + Cytidine <=> UDP + CMP (R00516). Catalysed by uridine kinase: CDL62_05220, CDL62_00915.
CMP <=> CDP. ATP + CMP <=> ADP + CDP (R00512, EC 2.7.4.25). Catalysed by CMP/dCMP kinase: CDL62_06005.
dCMP => dUMP. dCMP + H2O <=> dUMP + Ammonia (R01663, EC 3.5.4.12). Catalysed by dCMP deaminase: CDL62_08025.
dCMP => Deoxycytidine. dCMP + H2O <=> Deoxycytidine + Orthophosphate (R01664, EC 3.1.3.5). Catalysed by 5'-nucleotidase: CDL62_01965; 5'/3'-nucleotidase: CDL62_01570.
Deoxycytidine => dCMP. ATP + Deoxycytidine <=> ADP + dCMP (R01666, EC 2.7.1.74). Catalysed by deoxyadenosine/deoxycytidine kinase: CDL62_08165.
dCMP <=> dCDP. ATP + dCMP <=> ADP + dCDP (R01665, EC 2.7.4.25). Catalysed by CMP/dCMP kinase: CDL62_06005.
2'-Deoxy-5-hydroxymethylcytidine-5'-diphosphate => 2'-Deoxy-5-hydroxymethylcytidine-5'-triphosphate. 2'-Deoxy-5-hydroxymethylcytidine-5'-diphosphate + ATP <=> 2'-Deoxy-5-hydroxymethylcytidine-5'-triphosphate + ADP (R00139, EC 2.7.4.6). Catalysed by nucleoside-diphosphate kinase: CDL62_16395.
Deoxycytidine => Deoxyuridine. Deoxycytidine + H2O <=> Deoxyuridine + Ammonia (R02485, EC 3.5.4.5). Catalysed by cytidine deaminase: CDL62_02770.
Cytidine => CMP. GTP + Cytidine <=> GDP + CMP (R00517, EC 2.7.1.48). Catalysed by uridine kinase: CDL62_05220, CDL62_00915.
Cytidine => CMP. dATP + Cytidine <=> dADP + CMP (R01548). Catalysed by uridine kinase: CDL62_05220, CDL62_00915.
Cytidine => Uridine. Cytidine + H2O <=> Uridine + Ammonia (R01878, EC 3.5.4.5). Catalysed by cytidine deaminase: CDL62_02770.
Cytidine => CMP. dGTP + Cytidine <=> dGDP + CMP (R02091). Catalysed by uridine kinase: CDL62_05220, CDL62_00915.
Cytidine => CMP. dCTP + Cytidine <=> dCDP + CMP (R02371). Catalysed by uridine kinase: CDL62_05220, CDL62_00915.
Cytidine => CMP. dUTP + Cytidine <=> dUDP + CMP (R02372). Catalysed by uridine kinase: CDL62_05220, CDL62_00915.
3'-UMP => Uridine. 3'-UMP + H2O <=> Uridine + Orthophosphate (R01877, EC 3.1.3.6). Catalysed by 5'/3'-nucleotidase: CDL62_01570.
3'-CMP => Cytidine. 3'-CMP + H2O <=> Cytidine + Orthophosphate (R02370, EC 3.1.3.6). Catalysed by 5'/3'-nucleotidase: CDL62_01570.

[Compounds on the reference map, across all species]
UDP; DNA; RNA; CMP; CTP; L-Glutamine; UTP; Urea; beta-Alanine; UMP; Uracil; CDP; 5-Phospho-alpha-D-ribose 1-diphosphate; Carbamoyl phosphate; Thymine; Thymidine; 3-Oxopropanoate; dCMP; Orotate; Uridine; (S)-Dihydroorotate; dTDP; dTMP; dUMP; Cytosine; Malonate; 5,6-Dihydrouracil; N-Carbamoyl-L-aspartate; dCTP; dTTP; dUTP; Cytidine; Deoxyuridine; 2-Deoxy-D-ribose 1-phosphate; dCDP; Barbiturate; Deoxycytidine; 3',5'-Cyclic CMP; 3-Hydroxypropanoate; Orotidine 5'-phosphate; Pseudouridine 5'-phosphate; (R)-3-Amino-2-methylpropanoate; dUDP; 3'-UMP; Carbamate; Pseudouridine; Methylmalonate; 2',3'-Cyclic CMP; 2',3'-Cyclic UMP; 5-Methylcytosine; 3-Ureidopropionate; 5-Hydroxymethyldeoxycytidylate; 5-Methylbarbiturate; 3'-CMP; P1,P4-Bis(5'-uridyl) tetraphosphate; 2'-Deoxy-5-hydroxymethylcytidine-5'-diphosphate; 2'-Deoxy-5-hydroxymethylcytidine-5'-triphosphate; 3-Oxo-3-ureidopropanoate; (Z)-3-Ureidoacrylate peracid; (Z)-3-Peroxyaminoacrylate; Aminoacrylate; Ureidoacrylate; 3-Oxo-3-ureidoisobutyrate; (R)-5,6-Dihydrothymine; (R)-3-Ureidoisobutyrate; 3',5'-Cyclic UMP

Name of this pathway: Pyrimidine metabolism - Alkalitalea saponilacus
KEGG pathway asx00240
Class: Metabolism > Nucleotide metabolism

[Modules complete in this genome]
De novo pyrimidine biosynthesis, glutamine (+ PRPP) => UMP (M00051)
Pyrimidine ribonucleotide biosynthesis, UMP => UDP/UTP,CDP/CTP (M00052)

[Related pathways]
Pentose phosphate pathway; Arginine biosynthesis; Alanine, aspartate and glutamate metabolism; Valine, leucine and isoleucine degradation; beta-Alanine metabolism
